One subsystem of EMBL GEMs Giesbergeria anulus ATCC 35958, a genome-scale metabolic model of Giesbergeria anulus ATCC 35958: 5 reactions and 3 genes.
The model file names no subsystems; reactions are grouped by the subsystem or pathway that their identifiers have in BiGG, VMH, KEGG or MetaCyc, so a group may be only a fragment of its pathway.

reaction | equation | compartment | EC | gene rule | PMID
Acetyl CoA C acyltransferase  decanoyl CoA | Acetyl-CoA + Decanoyl CoA ⇌ 3-Oxododecanoyl-CoA + CoA | cytosol | 2.3.1.16 | - | -
Acetyl CoA C acyltransferase  dodecanoyl CoA | Acetyl-CoA + Dodecanoyl CoA n C120CoA ⇌ 3-Oxotetradecanoyl-CoA + CoA | cytosol | - | - | -
Acyl CoA dehydrogenase  2 methylbutnoyl CoA | O2 + 2 2-Methylbutanoyl-CoA → 2 H2O + 2 Trans-2-Methylbut-2-enoyl-CoA | cytosol | 1.3.99.2 | WP_091452270.1 or WP_091456156.1 | -
Acyl CoA dehydrogenase  decanoyl CoA | NAD+ + Decanoyl CoA ⇌ Trans-Dec-2-enoyl-CoA + H+ + NADH | cytosol | 1.1.1, 1.3.99.3 | WP_091452270.1 or WP_091456152.1 | -
Acyl CoA dehydrogenase  dodecanoyl CoA | NAD+ + Dodecanoyl CoA n C120CoA ⇌ H+ + NADH + Trans Dodec 2 enoyl CoA | cytosol | - | WP_091452270.1 or WP_091456152.1 | -

Subsystem: Lipids